Organism: Vaccinium macrocarpon
Source: MapMan bin assignment (PLAZA 5.0)

Genes assigned to this bin (2):
- vmacro06399
- vmacro20311

MapMan bin: Protein translocation > nucleus > nucleocytoplasmic transport > cargo receptor activities > import karyopherin (IMB1)
Identifier: 23.5.1.2.2
Parent bin: Protein translocation > nucleus > nucleocytoplasmic transport > cargo receptor activities
